Phenylacetate degradation in Pseudoduganella dura

Class: Aromatic compound metabolism. Proteins placed by automatic annotation (unreviewed entries).

Member: phenylacetate--CoA ligase (EC 6.2.1.30). Genes: paaF (GJV26_17365, A0A6I3XB98)
  2-phenylacetate + ATP + CoA = phenylacetyl-CoA + AMP + diphosphate [RHEA:20956]
